Polypeptide chain elongation in Robinsoniella peoriensis

Class: Protein biosynthesis. Proteins placed by automatic annotation (unreviewed entries).

Other members. Genes: efp (DSM106044_04098, A0A4U8Q384)
